Arginine and proline metabolism in Pasteurella canis
Subsystem of 753.27 (emmamglass/PATHGENN), a genome-scale metabolic model of Pasteurella canis. It holds 25 reactions and 22 genes.
The model file names no subsystems; reactions are grouped by the subsystem or pathway that their identifiers have in BiGG, VMH, KEGG or MetaCyc, so a group may be only a fragment of its pathway.
The model names genes by KEGG entries, such as aka:TKWG_11425. These are probably homologs, not this organism's own genes.

- L-Proline + NADP ⇌ 1-Pyrroline-5-carboxylate + NADPH + 2 H+ in the cytosol. 1-pyrroline-5-carboxylate reductase (EC 1.5.1.2), encoded by pdag:4362423_00391 or aka:TKWG_11425.
- NAD + L-Proline ⇌ NADH + 2 H+ + 1-Pyrroline-5-carboxylate in the cytosol. 1-pyrroline-5-carboxylate reductase (EC 1.5.1.2), encoded by pdag:4362423_00391 or aka:TKWG_11425.
- trans-4-Hydroxy-L-proline + NAD ⇌ 3-Hydroxy-L-1-pyrroline-5-carboxylate + NADH + 2 H+ in the cytosol. HPROa (EC 1.5.1.2), encoded by pdag:4362423_00391 or aka:TKWG_11425.
- NADP + trans-4-Hydroxy-L-proline ⇌ NADPH + 2 H+ + 3-Hydroxy-L-1-pyrroline-5-carboxylate in the cytosol. L-hydroxyproline dehydrogenase (NADP) (EC 1.5.1.2), encoded by pdag:4362423_00391 or aka:TKWG_11425.
- Creatinine + H2O + H+ ⇌ N-Methylhydantoin + NH3 in the cytosol. Creatinine iminohydrolase (EC 3.5.4.1, 3.5.4.21), encoded by pmu:PM0565 or bbay:A4V04_06110.
- (2S,4R)-2-amino-4-hydroxypentanedioate + 2-Oxoglutarate ⇌ (2R)-2-hydroxy-4-oxopentanedioate + L-Glutamate in the cytosol. L-erythro-4-Hydroxyglutamate:2-oxoglutarate aminotransferase (EC 2.6.1.1, 2.6.1.23), encoded by pmu:PM0621.
- Acetyl-CoA + L-Glutamate → N-Acetyl-L-glutamate + CoA + H+ in the cytosol. Amino-Acid N-Acetyltransferase (EC 2.3.1.1), encoded by pmu:PM0828.
- ATP + N-Acetyl-L-glutamate ⇌ ADP + n-acetylglutamyl-phosphate in the cytosol. ACETYLGLUTKIN-RXN (EC 2.7.2.8), encoded by pmu:PM1119.
- n-acetylglutamyl-phosphate + NADPH + H+ ⇌ 2-Acetamido-5-oxopentanoate + NADP + Phosphate in the cytosol. N-Acetyl-G-Glutamyl-Phosphate Reductase, Irreversible, Mitochondrial (EC 1.2.1.38), encoded by avt:NCTC3438_00932.
- 2-Oxoglutarate + N-Acetylornithine ⇌ L-Glutamate + 2-Acetamido-5-oxopentanoate in the cytosol. 2-N-acetyl-L-ornithine:2-oxoglutarate 5-aminotransferase (EC 2.6.1.11), encoded by pdag:4362423_00212.
- ATP + L-Glutamate ⇌ ADP + L-Glutamyl 5-phosphate in the cytosol. ATP-L-glutamate 5-phosphotransferase (EC 2.7.2.11), encoded by pmp:Pmu_14380.
- L-Glutamyl 5-phosphate + NADPH + H+ → L-Glutamate5-semialdehyde + NADP + Phosphate in the cytosol. Glutamate-5-Semialdehyde Dehydrogenase, Glyoxysome (EC 1.2.1.41), encoded by pmv:PMCN06_0297.
- gamma-L-Glutamylputrescine + H2O + O2 → gamma-glutamyl-gamma-butyraldehyde + NH3 + H2O2 in the cytosol. rxn05124 (EC 1.4.3.-, 1.4.3.M3), encoded by pdag:4362423_01905.
- 4-Guanidinobutanamide + H2O → 4-Guanidinobutanoate + NH3 in the cytosol. 4-Guanidinobutanamide amidohydrolase (EC 3.5.1.4), encoded by lagg:B0E33_10030.
- N-Acetyl-L-citrulline + H2O ⇌ Citrulline + Acetate in the cytosol. N-acetyl-L-citrulline amidohydrolase (EC 3.5.1.16), encoded by pdag:4362423_00184.
- N-Acetylornithine + H2O ⇌ Acetate + Ornithine in the cytosol. 2-N-acetyl-L-ornithine amidohydrolase (EC 3.5.1.14, 3.5.1.16), encoded by pdag:4362423_00184.
- Ornithine + H+ → Putrescine + CO2 in the cytosol. Ornithine Decarboxylase (EC 4.1.1.17), encoded by pmu:PM0806 or nsh:GXM_10276.
- NADPH + H+ + Putrescine + L-Aspartate4-semialdehyde ⇌ (2S)-2-amino-5-[(3-aminopropyl)amino]pentanoate + H2O + NADP in the cytosol. Carboxyspermidine:Nadp+ Oxidoreductase (EC 1.5.1.-, 1.5.1.43), encoded by pgb:H744_2c1553.
- H+ + (2S)-2-amino-5-[(3-aminopropyl)amino]pentanoate → CO2 + Spermidine in the cytosol. carboxyspermidine carboxy-lyase (spermidine-forming) (EC 4.1.1.-, 4.1.1.96), encoded by pdag:4362423_00506.
- Ornithine + Carbamoylphosphate → Phosphate + H+ + Citrulline in the cytosol. Carbamoyl-phosphate:L-ornithine carbamoyltransferase (EC 2.1.3.3), encoded by pmu:PM0808.
- Allophanate + H2O + 3 H+ → 2 CO2 + 2 NH3 in the cytosol. Urea-1-carboxylate amidohydrolase (EC 3.5.1.54), encoded by ndp:E2C04_14660.
- 1,3-Propanediamine + NADPH + H+ + L-Aspartate4-semialdehyde ⇌ (2S)-2-amino-4-[(3-aminopropyl)amino]butanoate + H2O + NADP in the cytosol. Carboxynorspermidine:Nadp+ Oxidoreductase (EC 1.5.1.-, 1.5.1.43), encoded by pgb:H744_2c1553.
- H+ + (2S)-2-amino-4-[(3-aminopropyl)amino]butanoate → Bis(3-aminopropyl)amine + CO2 in the cytosol. carboxynorspermidine carboxy-lyase (norspermidine-forming) (EC 4.1.1.-, 4.1.1.96), encoded by pdag:4362423_00506.
- L-Arginine + H+ ⇌ Agmatine + CO2 in the cytosol. ARGDC (EC 4.1.1.19), encoded by pmu:PM1382.
- H2O + Agmatine → Urea + Putrescine in the cytosol. Agmatinase (EC 3.5.3.11), encoded by pdag:4362423_01907.